Spermidine biosynthesis in Gordonia effusa NBRC 100432

Class: Amine and polyamine biosynthesis. Proteins placed by automatic annotation (unreviewed entries).

Sub-pathway: spermidine from putrescine
Step 1 of 1: spermidine synthase (EC 2.5.1.16). Genes: speE (GOEFS_125_00060, H0R6L6)
  S-adenosyl 3-(methylsulfanyl)propylamine + putrescine = S-methyl-5'-thioadenosine + spermidine + H(+) [RHEA:12721]
